Organism: Panicum hallii
Source: MapMan bin assignment (PLAZA 5.0)

Genes assigned to this bin (1):
- Pahal.2G330600

MapMan bin: Chromatin organisation > DNA methylation > RNA-independent DNA methylation > BRAT1-BRP1 anti-silencing regulator complex > component BRAT1
Identifier: 12.5.2.6.1
Parent bin: Chromatin organisation > DNA methylation > RNA-independent DNA methylation > BRAT1-BRP1 anti-silencing regulator complex
